MapMan bin: Protein translocation > nucleus > nucleocytoplasmic transport > nuclear pore complex (NPC) > inner ring > scaffold nucleoporin (NUP205)
Species: Eragrostis curvula
Database: MapMan bin assignment (PLAZA 5.0)
Identifier: 23.5.1.1.2.1
Parent bin: Protein translocation > nucleus > nucleocytoplasmic transport > nuclear pore complex (NPC) > inner ring

Genes assigned to this bin (2):
- EJB05_24749
- EJB05_51989
